Organism: Variovorax gossypii. Proteins placed by automatic annotation (unreviewed entries).

Member: lipid IVA 3-deoxy-D-manno-octulosonic acid transferase (EC 2.4.99.12). Genes: EJP69_25900 (A0A3S0IX14)
  lipid IVA (E. coli) + CMP-3-deoxy-beta-D-manno-octulosonate = alpha-Kdo-(2->6)-lipid IVA (E. coli) + CMP + H(+) [RHEA:28066]

Pathway: LPS core biosynthesis (bacterial outer membrane biogenesis) in Variovorax gossypii.
